MapMan bin: Solute transport > carrier-mediated transport > MFS superfamily > anion transporter (NRT1/PTR)
Species: Punica granatum
Database: MapMan bin assignment (PLAZA 5.0)
Identifier: 24.2.2.9
Parent bin: Solute transport > carrier-mediated transport > MFS superfamily

Genes assigned to this bin (54):
PGR004G1923 PGR004G2007 PGR004G2420 PGR031G1463 PGR031G2874 PGR031G3345 PGR031G3785 PGR031G3889 PGR031G3903 PGR031G3994 PGR042G0088 PGR042G0172 PGR042G0473 PGR042G0745 PGR042G1015 PGR042G1283 PGR042G1506 PGR042G1855 PGR042G1860 PGR042G3477 PGR044G0242 PGR044G0379 PGR044G0470 PGR044G1079 PGR044G1408
PGR044G2220 PGR044G2439 PGR044G2600 PGR083G0273 PGR083G0336 PGR083G0929 PGR083G1239 PGR083G1420 PGR083G1542 PGR083G2170 PGR083G2893 PGR091G0008 PGR102G1920 PGR102G1986 PGR102G2029 PGR102G2049 PGR102G2094 PGR102G2319 PGR102G3052 PGR119G0892 PGR119G0972 PGR119G1001 PGR119G1920 PGR142G0510 PGR142G1201
PGR142G1432 PGR142G2994 PGR142G3277 PGR142G3719
